Pathway: Cysteine and methionine metabolism - Myotis davidii (David's myotis)
KEGG pathway myd00270
Organism: Myotis davidii (David's myotis) (Eukaryotes > Animals > Mammals > Chiroptera)
Genes are placed on KEGG's reference pathway by orthology. The organism may not use every step.
Class: Metabolism > Amino acid metabolism

## Methionine salvage pathway (module M00034, complete in this genome)
1) L-Methionine => S-Adenosyl-L-methionine. Orthophosphate + Diphosphate + S-Adenosyl-L-methionine <=> ATP + L-Methionine + H2O (R00177, EC 2.5.1.6). Catalysed by S-adenosylmethionine synthetase: MAT2A (102761684), MAT2B (102763803), MAT1A (102774047).
2) S-Adenosyl-L-methionine => S-Adenosylmethioninamine. S-Adenosyl-L-methionine + H+ <=> S-Adenosylmethioninamine + CO2 (R00178, EC 4.1.1.50). Catalysed by S-adenosylmethionine decarboxylase: AMD1 (102754984), 102757839.
3) S-Adenosylmethioninamine => 5'-Methylthioadenosine. S-Adenosylmethioninamine + Putrescine <=> 5'-Methylthioadenosine + Spermidine (R01920, EC 2.5.1.16). Catalysed by spermidine synthase: SRM (102764650).
4) 5'-Methylthioadenosine => 5-Methylthio-D-ribose. Reaction R01401. No gene is listed for this step.
5) 5-Methylthio-D-ribose => S-Methyl-5-thio-D-ribose 1-phosphate. Reaction R04143. No gene is listed for this step.
- Alternative to steps 4-5: 5'-Methylthioadenosine => S-Methyl-5-thio-D-ribose 1-phosphate. 5'-Methylthioadenosine + Orthophosphate <=> Adenine + S-Methyl-5-thio-D-ribose 1-phosphate (R01402, EC 2.4.2.28). Catalysed by 5'-methylthioadenosine phosphorylase: MTAP (102759489); purine-nucleoside/S-methyl-5'-thioadenosine phosphorylase / adenosine deaminase: LACC1 (102763354).
6) S-Methyl-5-thio-D-ribose 1-phosphate <=> S-Methyl-5-thio-D-ribulose 1-phosphate (R04420, EC 5.3.1.23). Catalysed by methylthioribose-1-phosphate isomerase: MRI1 (102770561).
7) S-Methyl-5-thio-D-ribulose 1-phosphate => 2,3-Diketo-5-methylthiopentyl-1-phosphate. S-Methyl-5-thio-D-ribulose 1-phosphate <=> 2,3-Diketo-5-methylthiopentyl-1-phosphate + H2O (R07392, EC 4.2.1.109). Catalysed by methylthioribulose-1-phosphate dehydratase: APIP (102767646).
8) 2,3-Diketo-5-methylthiopentyl-1-phosphate => 2-Hydroxy-3-keto-5-methylthiopentenyl-1-phosphate. Reaction R07393. No gene is listed for this step.
9) 2-Hydroxy-3-keto-5-methylthiopentenyl-1-phosphate => 1,2-Dihydroxy-5-(methylthio)pent-1-en-3-one. Reaction R07394. No gene is listed for this step.
- Alternative to steps 8-9: 2,3-Diketo-5-methylthiopentyl-1-phosphate => 1,2-Dihydroxy-5-(methylthio)pent-1-en-3-one. 2,3-Diketo-5-methylthiopentyl-1-phosphate + H2O <=> 1,2-Dihydroxy-5-(methylthio)pent-1-en-3-one + Orthophosphate (R07395, EC 3.1.3.77). Catalysed by enolase-phosphatase E1: ENOPH1 (102774263).
10) 1,2-Dihydroxy-5-(methylthio)pent-1-en-3-one => 4-Methylthio-2-oxobutanoic acid. 1,2-Dihydroxy-5-(methylthio)pent-1-en-3-one + Oxygen <=> 4-Methylthio-2-oxobutanoic acid + Formate (R07364, EC 1.13.11.54). Catalysed by 1,2-dihydroxy-3-keto-5-methylthiopentene dioxygenase: ADI1 (102753209).
11) 4-Methylthio-2-oxobutanoic acid => L-Methionine. 4-Methylthio-2-oxobutanoic acid + L-Glutamate <=> L-Methionine + 2-Oxoglutarate (R07396, EC 2.6.1.5). Catalysed by tyrosine aminotransferase: TAT (102760497).

## Methionine degradation (module M00035, complete in this genome)
1) L-Methionine => S-Adenosyl-L-methionine. Reaction R00177 (MAT2A, MAT2B, MAT1A), as in step 1 of module M00034.
2) S-Adenosyl-L-methionine => S-Adenosyl-L-homocysteine. S-Adenosyl-L-methionine + DNA cytosine <=> S-Adenosyl-L-homocysteine + 5-Methylcytosine in DNA (R04858, EC 2.1.1.37). Catalysed by DNA (cytosine-5)-methyltransferase 1: DNMT1 (102767316); DNA (cytosine-5)-methyltransferase 3: 102755471.
3) S-Adenosyl-L-homocysteine => L-Homocysteine. S-Adenosyl-L-homocysteine + H2O <=> Adenosine + L-Homocysteine (R00192, EC 3.13.2.1). Catalysed by adenosylhomocysteinase: AHCYL2 (102753707), AHCYL1 (102767489), AHCY (102767597).
4) L-Serine + L-Homocysteine => L-Cystathionine. L-Serine + L-Homocysteine <=> L-Cystathionine + H2O (R01290, EC 4.2.1.22). Catalysed by cystathionine beta-synthase: CBS (102771679).

## Further reactions
- L-Cystathionine => L-Homocysteine. L-Cystathionine + H2O <=> L-Homocysteine + Ammonia + Pyruvate (R01286, EC 4.4.1.13). Catalysed by kynurenine---oxoglutarate transaminase / cysteine-S-conjugate beta-lyase / glutamine---phenylpyruvate transaminase: KYAT1 (102770113), KYAT3 (102774189).
- L-Homocysteine => L-Methionine. 5-Methyltetrahydrofolate + L-Homocysteine <=> Tetrahydrofolate + L-Methionine (R00946, EC 2.1.1.13). Catalysed by 5-methyltetrahydrofolate--homocysteine methyltransferase: MTR (102765199).
- L-Cystathionine <=> L-Cysteine. L-Cystathionine + H2O <=> L-Cysteine + Ammonia + 2-Oxobutanoate (R01001, EC 4.4.1.1). Catalysed by cystathionine gamma-lyase: CTH (102766306).
- 4-Methylthio-2-oxobutanoic acid => L-Methionine. L-Methionine + H2O + Oxygen <=> 4-Methylthio-2-oxobutanoic acid + Ammonia + Hydrogen peroxide (R00648, EC 1.4.3.2). Catalysed by L-amino-acid oxidase: 102756117.
- S-Adenosyl-L-methionine => S-Adenosyl-L-homocysteine. S-Adenosyl-L-methionine + Glycine <=> S-Adenosyl-L-homocysteine + Sarcosine (R00367, EC 2.1.1.20). Catalysed by glycine N-methyltransferase: GNMT (102760706).
- S-Adenosylmethioninamine => 5'-Methylthioadenosine. S-Adenosylmethioninamine + Spermidine <=> 5'-Methylthioadenosine + Spermine (R02869, EC 2.5.1.22). Catalysed by spermine synthase: SMS (102760281).
- 1,2-Dihydroxy-5-(methylthio)pent-1-en-3-one => 3-(Methylthio)propanoate. 1,2-Dihydroxy-5-(methylthio)pent-1-en-3-one + Oxygen <=> 3-(Methylthio)propanoate + Formate + CO (R07363, EC 1.13.11.53). Catalysed by 1,2-dihydroxy-3-keto-5-methylthiopentene dioxygenase: ADI1.
- L-Homocysteine => L-Methionine. Betaine + L-Homocysteine <=> N,N-Dimethylglycine + L-Methionine (R02821, EC 2.1.1.5). Catalysed by betaine-homocysteine S-methyltransferase: BHMT (102775016).
- L-Homocysteine => L-Methionine. S-Methyl-L-methionine + L-Homocysteine <=> 2 L-Methionine (R11063, EC 2.1.1.10). Catalysed by homocysteine S-methyltransferase: BHMT2 (102758612).
- 2-Oxobutanoate <=> (S)-2-Aminobutanoate. (S)-2-Aminobutanoate + 2-Oxoglutarate <=> 2-Oxobutanoate + L-Glutamate (R10991, EC 2.6.1.42). Catalysed by branched-chain amino acid aminotransferase: BCAT1 (102762842), BCAT2 (102769236).
- (S)-2-Aminobutanoate => gamma-L-Glutamyl-L-2-aminobutyrate. ATP + L-Glutamate + (S)-2-Aminobutanoate <=> ADP + Orthophosphate + gamma-L-Glutamyl-L-2-aminobutyrate (R10993, EC 6.3.2.2). Catalysed by glutamate---cysteine ligase catalytic subunit: GCLC (102763103); glutamate---cysteine ligase regulatory subunit: GCLM (102751962).
- gamma-L-Glutamyl-L-2-aminobutyrate => Ophthalmate. ATP + gamma-L-Glutamyl-L-2-aminobutyrate + Glycine <=> ADP + Orthophosphate + Ophthalmate (R10994, EC 6.3.2.3). Catalysed by glutathione synthase: GSS (102763505).
- 2-Oxobutanoate <=> (S)-2-Aminobutanoate. L-Alanine + 2-Oxobutanoate <=> Pyruvate + (S)-2-Aminobutanoate (R10992, EC 2.6.1.44). Catalysed by alanine-glyoxylate transaminase / (R)-3-amino-2-methylpropionate-pyruvate transaminase: AGXT2 (102773052).
- L-Cysteine <=> Pyruvate. L-Cysteine + H2O <=> Hydrogen sulfide + Pyruvate + Ammonia (R00782, EC 4.4.1.1, 4.4.1.13). Catalysed by kynurenine---oxoglutarate transaminase / cysteine-S-conjugate beta-lyase / glutamine---phenylpyruvate transaminase: KYAT1, KYAT3; cystathionine gamma-lyase: CTH.
- L-Cysteine => 3-Sulfino-L-alanine. L-Cysteine + Oxygen <=> 3-Sulfino-L-alanine (R00893, EC 1.13.11.20). Catalysed by cysteine dioxygenase: CDO1 (102772725).
- 3-Sulfino-L-alanine => 3-Sulfinylpyruvate. 3-Sulfino-L-alanine + 2-Oxoglutarate <=> 3-Sulfinylpyruvate + L-Glutamate (R02619, EC 2.6.1.1). Catalysed by aspartate aminotransferase, cytoplasmic: GOT1L1 (102758930), GOT1 (102763852); aspartate aminotransferase, mitochondrial: GOT2 (102771748).
- L-Cysteine <=> Mercaptopyruvate. L-Cysteine + 2-Oxoglutarate <=> Mercaptopyruvate + L-Glutamate (R00895, EC 2.6.1.3). Catalysed by cysteine transaminase: CISD1 (102774525).
- Mercaptopyruvate => 3-Mercaptolactate. 3-Mercaptolactate + NAD+ <=> Mercaptopyruvate + NADH + H+ (R03104, EC 1.1.1.27). Catalysed by L-lactate dehydrogenase: 102752057, LDHA (102763713), LDHC (102764188), 102769155, LDHB (102771185).
- Mercaptopyruvate => Pyruvate. Mercaptopyruvate + Thioredoxin <=> Hydrogen sulfide + Pyruvate + Thioredoxin disulfide (R03105, EC 2.8.1.2). Catalysed by thiosulfate/3-mercaptopyruvate sulfurtransferase: MPST (102752813), TST (102753097).
- L-Cysteine <=> Mercaptopyruvate. L-Cysteine + 2-Oxoglutarate <=> Mercaptopyruvate + Glutamate (R00896, EC 2.6.1.1). Catalysed by aspartate aminotransferase, cytoplasmic: GOT1L1, GOT1; aspartate aminotransferase, mitochondrial: GOT2.
- L-Cysteate <=> 3-Sulfopyruvate. L-Cysteate + 2-Oxoglutarate <=> 3-Sulfopyruvate + L-Glutamate (R02433, EC 2.6.1.1). Catalysed by aspartate aminotransferase, cytoplasmic: GOT1L1, GOT1; aspartate aminotransferase, mitochondrial: GOT2.
- L-Cystine => Thiocysteine. L-Cystine + H2O <=> Pyruvate + Ammonia + Thiocysteine (R02408, EC 4.4.1.1, 4.4.1.13). Catalysed by kynurenine---oxoglutarate transaminase / cysteine-S-conjugate beta-lyase / glutamine---phenylpyruvate transaminase: KYAT1, KYAT3; cystathionine gamma-lyase: CTH.
- L-Serine => Dehydroalanine. L-Serine <=> Dehydroalanine + H2O (R00590, EC 4.3.1.17). Catalysed by L-serine/L-threonine ammonia-lyase: SDS (102761989), SDSL (102762276).
- O-Phospho-L-serine <=> 3-Phosphonooxypyruvate. O-Phospho-L-serine + 2-Oxoglutarate <=> 3-Phosphonooxypyruvate + L-Glutamate (R04173, EC 2.6.1.52). Catalysed by phosphoserine aminotransferase: PSAT1 (102761130).
- 3-Phosphonooxypyruvate <=> 3-Phospho-D-glycerate. 3-Phospho-D-glycerate + NAD+ <=> 3-Phosphonooxypyruvate + NADH + H+ (R01513, EC 1.1.1.95). Catalysed by D-3-phosphoglycerate dehydrogenase / 2-oxoglutarate reductase: PHGDH (102772096).
- (2R)-3-Sulfolactate <=> 3-Sulfopyruvate. (2R)-3-Sulfolactate + NAD+ <=> 3-Sulfopyruvate + NADH + H+ (R07136, EC 1.1.1.37). Catalysed by malate dehydrogenase: MDH1 (102758532); malate dehydrogenase: MDH2 (102765341).

## Modules complete in this genome
- Methionine degradation (M00035)
- Methionine salvage pathway (M00034)
- Cysteine biosynthesis, homocysteine + serine => cysteine (M00338)
